GDP-L-fucose biosynthesis via de novo pathway in Quadrisphaera setariae

Class: Nucleotide-sugar biosynthesis. Proteins placed by automatic annotation (unreviewed entries).

Sub-pathway: GDP-L-fucose from GDP-alpha-D-mannose
Step 2 of 2: GDP-L-fucose synthase (EC 1.1.1.271). Genes: fcl (FMM08_16330, A0A5C8ZAT0)
  GDP-beta-L-fucose + NADP(+) = GDP-4-dehydro-alpha-D-rhamnose + NADPH + H(+) [RHEA:18885]
